Ganoderma sinense ZZ0214-1 (Gansi1)
===================================

Carbohydrate-active enzymes of this genome, by CAZy family (JGI protein ids).
Taxonomy ID: 1077348
Lineage: cellular organisms; Eukaryota; Opisthokonta; Fungi; Dikarya; Basidiomycota; Agaricomycotina; Agaricomycetes; Agaricomycetes incertae sedis; Polyporales; Polyporaceae; Ganoderma; Ganoderma sinense
PMID: 26046933
Glycoside Hydrolases (GH) in 318 proteins; GlycosylTransferases (GT) in 72 proteins; Polysaccharide Lyases (PL) in 14 proteins; Carbohydrate Esterases (CE) in 30 proteins; Auxiliary Activitys (AA) in 116 proteins; Carbohydrate-Binding Modules (CBM) in 61 proteins

GH1 (3): 7749; 10683; 8642
GH2 (4): 2631; 5841; 642; 643
GH3 (12): 12096; 11098; 12057; 11128; 12110; 11503; 12058; 12056; 7090; 12011; 4706; 12071
GH5 (15): 6232; 8696; 4958; 4493; 214; 13733; 14141; 12532; 3041; 2273; 6005; 5465; 12495; 3042; 3751
GH7 (3): 6433; 12726; 6023
GH9 (1): 598
GH10 (6): 4275; 8250; 3576; 11035; 8256; 11036
GH12 (4): 10545; 2683; 2674; 2672
GH13 (5): 4660; 11969; 13306; 4650; 2318
GH13+CBM20 (2): 5834; 5812
GH13+GH133 (1): 12670
GH13+GT5 (1): 13632
GH15 (2): 2548; 15294
GH15+CBM20 (2): 15292; 15284
GH16 (38): 7001; 1008; 9708; 10938; 3792; 9901; 12409; 11422; 4186; 6479; 5085; 13173; 15418; 6985; 9898; 6620; 11694; 9895; 9900; 10942; 2952; 11680; 4222; 10303; 10423; 6987; 5087; 8046; 11420; 11410; 3085; 1503; 12261; 13192; 10652; 6478; 11423; 9899
GH17 (3): 3790; 3789; 2134
GH18 (37): 2036; 12828; 10796; 2017; 4284; 64; 12829; 3955; 12823; 77; 763; 11617; 73; 2016; 102; 5207; 1861; 11615; 5598; 1955; 125; 10036; 10784; 72; 7923; 141; 59; 1294; 5589; 103; 67; 5600; 68; 7927; 11664; 211; 372
GH18+CBM5 (9): 2886; 2168; 2169; 10444; 2163; 10445; 2884; 2015; 2784
GH18+CBM5+CBM5 (1): 8182
GH20 (6): 2910; 2917; 169; 2915; 5891; 2918
GH23 (1): 1822
GH25 (2): 14731; 14729
GH27 (2): 9333; 6797
GH28 (10): 9090; 10372; 14432; 4384; 10404; 11215; 5910; 3316; 9109; 3330
GH30 (2): 14940; 14911
GH31 (7): 7828; 13352; 4623; 5870; 5871; 4595; 4820
GH32 (1): 13210
GH35 (9): 2560; 2561; 2557; 2590; 2542; 2581; 2558; 2566; 2591
GH37 (2): 2141; 2889
GH38 (1): 11948
GH43 (13): 7218; 12999; 7062; 7128; 2754; 13005; 3388; 8794; 2001; 2753; 13000; 7129; 1993
GH43+CBM35 (1): 13438
GH45 (2): 1799; 12348
GH47 (8): 14570; 14562; 13035; 429; 14565; 12962; 14568; 5885
GH51 (3): 14506; 1397; 10590
GH53 (1): 1050
GH55 (3): 8086; 13732; 11476
GH63 (1): 13336
GH71 (7): 952; 4373; 4367; 10287; 15045; 10256; 10188
GH72+CBM43 (1): 8199
GH74+CBM1 (1): 6665
GH76 (2): 4031; 3118
GH78 (9): 11914; 2132; 4505; 2148; 11763; 2133; 12013; 2119; 11902
GH79 (13): 998; 634; 95; 999; 11365; 11374; 926; 14944; 3754; 7289; 50; 11375; 11373
GH85 (1): 140
GH88 (1): 7197
GH89 (2): 13301; 10618
GH92 (6): 1462; 8394; 10; 8538; 8535; 1
GH93 (2): 2096; 11605
GH95 (3): 10100; 10309; 10123
GH105 (1): 5401
GH115 (5): 13296; 11338; 11451; 11450; 11362
GH125 (1): 448
GH128 (6): 8829; 10164; 8831; 8847; 8828; 456
GH131 (1): 6741
GH131+CBM1 (1): 14822
GH135 (1): 602
GH152 (10): 3196; 8917; 12964; 2468; 1787; 12966; 8869; 12975; 2504; 12960
GH154 (1): 3921
GH195 (1): 6946
GHnc (6): 3900; 13297; 915; 5181; 3046; 2817
GT1 (9): 1754; 13620; 8201; 3779; 3780; 1874; 11295; 1873; 5510
GT2 (11): 9051; 10519; 1737; 5858; 2640; 1265; 9804; 1510; 8055; 6034; 639
GT3 (1): 5314
GT4 (4): 7124; 11091; 10718; 2874
GT8 (7): 6761; 315; 14276; 6429; 4115; 15223; 13932
GT15 (3): 3390; 13656; 3384
GT17 (1): 2184
GT20 (3): 2422; 14295; 11692
GT21 (1): 6379
GT22 (4): 8790; 2024; 6175; 13815
GT24 (2): 7690; 7569
GT31 (1): 6550
GT33 (1): 7757
GT35 (1): 11749
GT39 (3): 13958; 259; 12833
GT48 (2): 8866; 13543
GT49 (1): 7005
GT50 (1): 13785
GT57 (2): 14976; 937
GT58 (1): 13700
GT59 (1): 7048
GT66 (1): 12508
GT69 (2): 10915; 9069
GT76 (1): 5258
GT90 (1): 9062
GTnc (6): 10302; 5083; 14858; 5084; 6303; 1450
PL8 (3): 6631; 4300; 6630
PL14 (6): 4444; 7319; 3826; 4998; 4445; 4448
PL35 (2): 6375; 6386
PL38 (2): 9111; 6713
PL42 (1): 3120
CE1 (1): 8044
CE4 (3): 12367; 863; 8198
CE8 (3): 6332; 6333; 2959
CE9 (1): 4922
CE12 (1): 2976
CE15 (1): 1288
CE16 (10): 13096; 4346; 4341; 4342; 5264; 13121; 4768; 13572; 13915; 13095
CEnc (7): 3335; 11325; 8614; 8531; 8476; 4754; 4755
AA1 (20): 5890; 7529; 6037; 51; 7525; 48; 7523; 9049; 9241; 8064; 6024; 7422; 10773; 13185; 4150; 47; 7522; 7527; 6051; 13292
AA2 (12): 3865; 3711; 3621; 1866; 14123; 8856; 17; 737; 1690; 9897; 1867; 1483
AA3 (38): 3647; 3638; 11984; 13767; 15101; 9533; 15152; 12033; 12008; 3057; 117; 11582; 2162; 12010; 3880; 13271; 9876; 15100; 13273; 7854; 11983; 15093; 5413; 13769; 15102; 11562; 1051; 11978; 12646; 7855; 8556; 7860; 11987; 10068; 13272; 9399; 10226; 3059
AA5 (16): 1384; 1363; 4977; 1377; 5098; 4774; 9305; 10285; 1382; 1594; 1390; 4974; 4773; 1332; 13823; 1383
AA6 (1): 10398
AA7 (6): 9443; 14061; 14066; 14044; 14062; 14065
AA8+AA3 (1): 10442
AA8+CBM1 (1): 13811
AA9 (15): 1730; 3078; 670; 3136; 14231; 3198; 7814; 12424; 14847; 14672; 3111; 3930; 1858; 42; 9230
AA9+CBM1 (1): 1311
AA14 (4): 7941; 7943; 7951; 2325
CBM1 (2): 9164; 1862
CBM1+CE1 (1): 3677
CBM1+CE15 (1): 3617
CBM1+CE16 (1): 9403
CBM1+GH10 (3): 84; 2155; 2157
CBM1+GH27 (1): 8098
CBM1+GH3 (1): 6781
CBM1+GH5 (3): 1889; 10690; 6365
CBM1+GH6 (1): 13837
CBM5 (2): 2788; 11346
CBM12 (1): 15231
CBM13 (9): 3261; 3263; 3259; 3262; 9714; 3264; 9700; 3260; 3294
CBM13+CBM13 (1): 3295
CBM18+GH16 (1): 14393
CBM21 (2): 5908; 4417
CBM48 (1): 407
CBM48+GH13 (1): 995
CBM50 (2): 5815; 9313
CBM50+CBM50 (3): 5683; 5687; 5672
CBM50+CBM50+CBM50+CBM50+CBM50+CBM50+CBM50 (1): 5208
CBMnc (3): 3296; 14905; 6472